# TRPM6
Organism: Bos taurus

Ligands in cell-cell communication lists:
UMOD (Uromodulin): listed by ConnectomeDB2025; inferred from the human pair; PMID 30139743